Organism: Chryseobacterium salivictor. Proteins placed by automatic annotation (unreviewed entries).

Sub-pathway: CoA from (R)-pantothenate
Step 1 of 5: pantothenate kinase (EC 2.7.1.33). Genes: coaX (NBC122_00830, A0A4P6ZDY4)
  (R)-pantothenate + ATP = (R)-4'-phosphopantothenate + ADP + H(+) [RHEA:16373]
Step 3 of 5: phosphopantothenoylcysteine decarboxylase (EC 4.1.1.36); phosphopantothenate--cysteine ligase (CTP) (EC 6.3.2.5). Genes: coaBC (NBC122_01042, A0A4P6ZE91)
  N-[(R)-4-phosphopantothenoyl]-L-cysteine + H(+) = (R)-4'-phosphopantetheine + CO2 [RHEA:16793]
  (R)-4'-phosphopantothenate + L-cysteine + CTP = N-[(R)-4-phosphopantothenoyl]-L-cysteine + CMP + diphosphate + H(+) [RHEA:19397]
Step 4 of 5: pantetheine-phosphate adenylyltransferase (EC 2.7.7.3). Genes: coaD (NBC122_01312, A0A4P6ZF74)
  (R)-4'-phosphopantetheine + ATP + H(+) = 3'-dephospho-CoA + diphosphate [RHEA:19801]
Step 5 of 5: dephospho-CoA kinase (EC 2.7.1.24). Genes: coaE (NBC122_01274, A0A4P6ZEU3)
  3'-dephospho-CoA + ATP = ADP + CoA + H(+) [RHEA:18245]

Pathway: coenzyme A biosynthesis (cofactor biosynthesis) in Chryseobacterium salivictor.
